16bestgem Chordaria linearis: phosphatidate metabolism, as a signaling molecule
Organism: Chordaria linearis
4 reactions and 16 genes.

1. 1-phosphatidyl-1D-myo-inositol-4,5-bisphosphate inositoltrisphosphohydrolase (3.1.4.11-RXN)
   a 1-phosphatidyl-1D-myo-inositol 4,5-bisphosphate + H2O => a 1,2-diacyl-sn-glycerol + D-myo-inositol (1,4,5)-trisphosphate + H+  (cytosol)
   Genes: (C_linearis_contig76_15236_1) or (C_linearis_contig3_7904_1) or (C_linearis_contig31_8270_1)

2. 1,2-diacylglycerol kinase (ambiguous) (DIACYLGLYKIN-RXN)
   ATP + a 1,2-diacyl-sn-glycerol => H+ + a phosphatidate + ADP  (cytosol)
   Genes: (C_linearis_contig143_3006_1) or (C_linearis_contig37_9361_1) or (C_linearis_contig26_6653_1) or (C_linearis_contig56_12571_1) or (C_linearis_contig8_15605_1) or (C_linearis_contig76_15158_1) or (C_linearis_contig34_8838_1) or (C_linearis_contig94_16934_1 and C_linearis_contig13_2328_1) or (C_linearis_contig15_3160_1)

3. N-acylphosphatidylethanolamine-specific phospholipase D (PHOSCHOL-RXN)
   a phosphatidylcholine + H2O => a phosphatidate + choline + H+  (cytosol)
   Genes: C_linearis_contig21_5345_1

4. 1,2-diacyl-sn-glycerol 3-phosphate phosphohydrolase (RXN-11277)
   a 1,2-diacyl-sn-glycerol 3-diphosphate + H2O => a phosphatidate + phosphate + H+  (cytosol)
   Genes: (C_linearis_contig11_1277_1) or (C_linearis_contig44_10845_1) or (C_linearis_contig11_1277_1 and C_linearis_contig44_10845_1)